# Glycine, serine and threonine metabolism - Aeromonas schubertii
KEGG pathway asr00260
Organism: Aeromonas schubertii (Prokaryotes > Bacteria > other Gammaproteobacteria > Aeromonas)
The steps and any description are KEGG's general ones. This genome's genes are matched to them by orthology.
Only part of this genome's gene assignments is listed here.
Class: Metabolism > Amino acid metabolism

Serine is derived from 3-phospho-D-glycerate, an intermediate of glycolysis, and glycine is derived from serine. Threonine is an essential amino acid, which animals cannot synthesize. In bacteria and plants, threonine is derived from aspartate.

Threonine biosynthesis, aspartate => homoserine => threonine (module M00018, complete in this genome)
Step 1: L-Aspartate => 4-Phospho-L-aspartate. ATP + L-Aspartate <=> ADP + 4-Phospho-L-aspartate (R00480, EC 2.7.2.4). Catalysed by aspartate kinase: WL1483_4843, lysC (WL1483_546); bifunctional aspartokinase / homoserine dehydrogenase 1: thrA (WL1483_3647); bifunctional aspartokinase / homoserine dehydrogenase 2: metL (WL1483_482).
Step 2: 4-Phospho-L-aspartate => L-Aspartate 4-semialdehyde. L-Aspartate 4-semialdehyde + Orthophosphate + NADP+ <=> 4-Phospho-L-aspartate + NADPH + H+ (R02291, EC 1.2.1.11). Catalysed by aspartate-semialdehyde dehydrogenase: asd (WL1483_3674), asd (WL1483_762).
Step 3: L-Aspartate 4-semialdehyde <=> L-Homoserine. L-Homoserine + NAD+ <=> L-Aspartate 4-semialdehyde + NADH + H+ (R01773, EC 1.1.1.3). Catalysed by bifunctional aspartokinase / homoserine dehydrogenase 1: thrA; bifunctional aspartokinase / homoserine dehydrogenase 2: metL. Alternatively: L-Homoserine + NADP+ <=> L-Aspartate 4-semialdehyde + NADPH + H+ (R01775, EC 1.1.1.3). Catalysed by bifunctional aspartokinase / homoserine dehydrogenase 1: thrA; bifunctional aspartokinase / homoserine dehydrogenase 2: metL.
Step 4: L-Homoserine => O-Phospho-L-homoserine. ATP + L-Homoserine <=> ADP + O-Phospho-L-homoserine (R01771, EC 2.7.1.39). Catalysed by homoserine kinase: thrB (WL1483_3188).
Step 5: O-Phospho-L-homoserine => L-Threonine. O-Phospho-L-homoserine + H2O <=> L-Threonine + Orthophosphate (R01466, EC 4.2.3.1). Catalysed by threonine synthase: thrC (WL1483_1696).

Serine biosynthesis, glycerate-3P => serine (module M00020, complete in this genome)
Step 1: 3-Phospho-D-glycerate <=> 3-Phosphonooxypyruvate. 3-Phospho-D-glycerate + NAD+ <=> 3-Phosphonooxypyruvate + NADH + H+ (R01513, EC 1.1.1.95). Catalysed by D-3-phosphoglycerate dehydrogenase / 2-oxoglutarate reductase: serA (WL1483_1490), WL1483_3694.
Step 2: 3-Phosphonooxypyruvate <=> O-Phospho-L-serine. O-Phospho-L-serine + 2-Oxoglutarate <=> 3-Phosphonooxypyruvate + L-Glutamate (R04173, EC 2.6.1.52). Catalysed by phosphoserine aminotransferase: serC (WL1483_3496).
Step 3: O-Phospho-L-serine => L-Serine. O-Phospho-L-serine + H2O <=> L-Serine + Orthophosphate (R00582, EC 3.1.3.3). Catalysed by phosphoserine phosphatase: WL1483_4321, WL1483_521.

Glycine cleavage system (module M00621, complete in this genome)
Step 1: Glycine + Lipoylprotein <=> [Protein]-S8-aminomethyldihydrolipoyllysine + CO2 (R03425, EC 1.4.4.2). Catalysed by glycine cleavage system P protein (glycine dehydrogenase): gcvP (WL1483_1243).
Step 2: [Protein]-S8-aminomethyldihydrolipoyllysine + Tetrahydrofolate <=> Dihydrolipoylprotein + 5,10-Methylenetetrahydrofolate + Ammonia (R04125, EC 2.1.2.10). Catalysed by glycine cleavage system T protein (aminomethyltransferase): gcvT (WL1483_490).
Step 3: Dihydrolipoylprotein => Lipoylprotein. Dihydrolipoylprotein + NAD+ <=> Lipoylprotein + NADH + H+ (R03815, EC 1.8.1.4). Catalysed by dihydrolipoyl dehydrogenase: lpd (WL1483_2426).
Step 4: From the substrate of step 2: Glycine + Tetrahydrofolate => Ammonia + 5,10-Methylenetetrahydrofolate. Glycine + Tetrahydrofolate + NAD+ <=> 5,10-Methylenetetrahydrofolate + Ammonia + CO2 + NADH + H+ (R01221, EC 1.4.1.27). Catalysed by glycine cleavage system P protein (glycine dehydrogenase): gcvP; dihydrolipoyl dehydrogenase: lpd; glycine cleavage system T protein (aminomethyltransferase): gcvT; glycine cleavage system H protein: gcvH (WL1483_987).

Further reactions
- Glycine <=> L-Serine. 5,10-Methylenetetrahydrofolate + Glycine + H2O <=> Tetrahydrofolate + L-Serine (R00945, EC 2.1.2.1). Catalysed by glycine hydroxymethyltransferase: glyA (WL1483_809).
- L-Serine => Pyruvate. L-Serine <=> Pyruvate + Ammonia (R00220, EC 4.3.1.17, 4.3.1.19). Catalysed by L-serine dehydratase: sdaA (WL1483_1785); threonine dehydratase: ilvA (WL1483_1569).
- Glycine <=> L-2-Amino-3-oxobutanoic acid. Acetyl-CoA + Glycine <=> CoA + L-2-Amino-3-oxobutanoic acid (R00371, EC 2.3.1.29). Catalysed by glycine C-acetyltransferase: kbl (WL1483_4223).
- Glycine <=> L-Allothreonine. L-Allothreonine <=> Glycine + Acetaldehyde (R06171, EC 4.1.2.49). Catalysed by L-allo-threonine aldolase: ltaA (WL1483_125).
- L-Allothreonine => L-2-Amino-3-oxobutanoic acid. L-Allothreonine + NADP+ <=> L-2-Amino-3-oxobutanoic acid + NADPH + H+ (R10851, EC 1.1.1.381). Catalysed by 3-hydroxy acid dehydrogenase / malonic semialdehyde reductase: WL1483_4938.
- L-Threonine => 2-Oxobutanoate. L-Threonine <=> 2-Oxobutanoate + Ammonia (R00996, EC 4.3.1.19). Catalysed by threonine dehydratase: ilvA.
- L-Threonine => L-2-Amino-3-oxobutanoic acid. L-Threonine + NAD+ <=> L-2-Amino-3-oxobutanoic acid + NADH + H+ (R01465, EC 1.1.1.103). Catalysed by threonine 3-dehydrogenase: tdh (WL1483_2557).
- L-Serine <=> D-Serine (R00589, EC 5.1.1.10). Catalysed by amino-acid racemase: ygeA (WL1483_2547).
- L-Serine => Phosphatidylserine. CDP-diacylglycerol + L-Serine <=> CMP + Phosphatidylserine (R01800, EC 2.7.8.8). Catalysed by CDP-diacylglycerol---serine O-phosphatidyltransferase: pssA (WL1483_1168).
- L-Serine => L-Tryptophan. L-Serine + Indoleglycerol phosphate <=> L-Tryptophan + D-Glyceraldehyde 3-phosphate + H2O (R02722, EC 4.2.1.20). Catalysed by tryptophan synthase alpha chain: trpA (WL1483_1758); tryptophan synthase beta chain: trpB (WL1483_1739).
- D-Glycerate <=> Hydroxypyruvate. D-Glycerate + NAD+ <=> Hydroxypyruvate + NADH + H+ (R01388, EC 1.1.1.29). Catalysed by glycerate dehydrogenase: WL1483_4403.
- D-Glycerate => 2-Phospho-D-glycerate. D-Glycerate + ATP <=> 2-Phospho-D-glycerate + ADP (R08572, EC 2.7.1.165). Catalysed by glycerate 2-kinase: glxK (WL1483_3338).
- 2-Phospho-D-glycerate <=> 3-Phospho-D-glycerate (R01518, EC 5.4.2.12). Catalysed by 2,3-bisphosphoglycerate-independent phosphoglycerate mutase: gpmI (WL1483_1142).

Modules complete in this genome
- Serine biosynthesis, glycerate-3P => serine (M00020)
- Threonine biosynthesis, aspartate => homoserine => threonine (M00018)
- Glycine cleavage system (M00621)
